Organism: Triticum dicoccoides
Source: MapMan bin assignment (PLAZA 5.0)

Genes assigned to this bin (38):
TRIDC6AG044030, TRIDC2AG005560, LOC119329573, TRIDC3AG002900, LOC119339743, LOC119323177, TRIDC2BG006200, TRIDC4BG011460, TRIDC5AG011960, LOC119269437, TRIDC2AG047500, LOC119325899, LOC119323006, LOC119329043, TRIDC4AG002490, TRIDC2AG047520, LOC119364497, TRIDC3BG056240, LOC119292838, TRIDC1BG007330, TRIDC2BG043760, TRIDC6AG000180, TRIDC6BG051800, LOC119299242, LOC119336343,
TRIDC7AG072540, TRIDC4AG002480, LOC119316526, TRIDC2BG043750, TRIDC2BG050030, TRIDC6BG000170, TRIDC4AG037990, LOC119330100, TRIDC2AG047460, LOC119337649, LOC119338368, LOC119325072, LOC119322233

MapMan bin: Solute transport > carrier-mediated transport > APC superfamily > AAAP family > solute transporter (AAAP)
Identifier: 24.2.3.4.7
Parent bin: Solute transport > carrier-mediated transport > APC superfamily > AAAP family
